One subsystem of EMBL GEMs Mycobacterium insubricum DSM 45130, a genome-scale metabolic model of Mycobacterium insubricum DSM 45130: 10 reactions and 8 genes.
The model file names no subsystems; reactions are grouped by the subsystem or pathway that their identifiers have in BiGG, VMH, KEGG or MetaCyc, so a group may be only a fragment of its pathway.

reaction | equation | compartment | EC | gene rule | PMID
Glucose 6-phosphate dehydrogenase | D-Glucose 6-phosphate + Nicotinamide adenine dinucleotide phosphate <=> 6-phospho-D-glucono-1,5-lactone + H+ + Nicotinamide adenine dinucleotide phosphate - reduced | cytosol | 1.1.1.49 | WP_083030497.1 | -
6-phosphogluconolactonase | 6-phospho-D-glucono-1,5-lactone + H2O => 6-Phospho-D-gluconate + H+ | cytosol | 3.1.1.31 | WP_083030498.1 | -
Phosphogluconate dehydrogenase | 6-Phospho-D-gluconate + Nicotinamide adenine dinucleotide phosphate => CO2 + Nicotinamide adenine dinucleotide phosphate - reduced + D-Ribulose 5-phosphate | cytosol | 1.1.1.44 | WP_083028978.1 | -
Ribulose 5-phosphate 3-epimerase | D-Ribulose 5-phosphate <=> D-Xylulose 5-phosphate | cytosol | 5.1.3.1 | WP_083033243.1 | -
Transketolase | Alpha-D-Ribose 5-phosphate + D-Xylulose 5-phosphate <=> Glyceraldehyde 3-phosphate + Sedoheptulose 7-phosphate | cytosol | 2.2.1.1 | WP_083030495.1 | -
Transaldolase | Glyceraldehyde 3-phosphate + Sedoheptulose 7-phosphate <=> D-Erythrose 4-phosphate + D-Fructose 6-phosphate | cytosol | 2.2.1.2 | WP_083030496.1 | -
Sedoheptulose 1,7-bisphosphate D-glyceraldehyde-3-phosphate-lyase | Sedoheptulose 1,7-bisphosphate <=> Dihydroxyacetone phosphate + D-Erythrose 4-phosphate | cytosol | 4.1.2.13 | - | -
Transketolase | D-Erythrose 4-phosphate + D-Xylulose 5-phosphate <=> D-Fructose 6-phosphate + Glyceraldehyde 3-phosphate | cytosol | 2.2.1.1 | WP_083030495.1 | -
Phosphofructokinase (s7p) | ATP + Sedoheptulose 7-phosphate => ADP + H+ + Sedoheptulose 1,7-bisphosphate | cytosol | 2.7.1.11 | WP_083030958.1 | -
Ribose-5-phosphate isomerase | Alpha-D-Ribose 5-phosphate <=> D-Ribulose 5-phosphate | cytosol | 5.3.1.6 | WP_083028770.1 | -

Subsystem: Pentose phosphate pathway